Organism: Shigella dysenteriae Sd197. Proteins placed by automatic annotation (unreviewed entries).

Other members. Genes: nirB (SDY_3527, Q32B01)

Pathway: nitrate reduction (assimilation) (nitrogen metabolism) in Shigella dysenteriae Sd197.
